A KEGG organism pathway
Organism: Sporosarcina trichiuri (Prokaryotes > Bacteria > Bacilli > Sporosarcina)
The steps and any description are KEGG's general ones. This genome's genes are matched to them by orthology.
Only part of this genome's gene assignments is listed here.

Genes:
* ffs (QWT68_11925): signal recognition particle 4.5S RNA [K01983]
* secA (QWT68_08275): preprotein translocase subunit SecA [K03070; EC 7.4.2.8]
* secA2 (QWT68_08695): preprotein translocase subunit SecA [K03070; EC 7.4.2.8]
* secE (QWT68_13220): preprotein translocase subunit SecE [K03073]
* secG (QWT68_01680): preprotein translocase subunit SecG [K03075]
* secY (QWT68_13395): preprotein translocase subunit SecY [K03076]
* lepB (QWT68_02300): signal peptidase I [K03100; EC 3.4.21.89]
* lepB (QWT68_07165): signal peptidase I [K03100; EC 3.4.21.89]
* lspA (QWT68_07390): signal peptidase II [K03101; EC 3.4.23.36]
* ffh (QWT68_07195): signal recognition particle subunit SRP54 [K03106; EC 3.6.5.4]
* ftsY (QWT68_07205): fused signal recognition particle receptor [K03110]
* tatC (QWT68_09725): sec-independent protein translocase protein TatC [K03118]
* tatC (QWT68_14320): sec-independent protein translocase protein TatC [K03118]
* tatC (QWT68_15180): sec-independent protein translocase protein TatC [K03118]
* yajC (QWT68_04235): preprotein translocase subunit YajC [K03210]
* yidC (QWT68_12110): YidC/Oxa1 family membrane protein insertase [K03217]
* yidC (QWT68_14080): YidC/Oxa1 family membrane protein insertase [K03217]
* secDF (QWT68_04255): SecD/SecF fusion protein [K12257]

The pathway described above: Protein export - Sporosarcina trichiuri
KEGG pathway strb03060
Class: Genetic Information Processing > Folding, sorting and degradation
